Path2Models BMID000000142730: Xylene degradation
Organism: Synergistetes bacterium SGP1
1 reaction and 1 gene.
The model assigns no subsystems; reactions are grouped by the KEGG pathway of their KEGG reaction, so a group may be only a fragment of its pathway. Arrows are two-way because the pipeline did not curate directions.

1. propanal:NAD+ oxidoreductase (CoA-acylating), EC 1.2.1.10, 1.2.1.27
   H(+) + NADH(2-) + propionyl-CoA(4-) <=> CoA + NAD(+) + propanal  (intracellular)
   Genes: SY1_15720
   KEGG R09097